# Carbon fixation in photosynthetic organisms - Rhodococcus oxybenzonivorans
KEGG pathway roz00710
Organism: Rhodococcus oxybenzonivorans (Prokaryotes > Bacteria > Actinomycetota > Rhodococcus)
Projected from a reference pathway through KEGG orthologs, so not all of it need apply to this organism.
Class: Metabolism > Energy metabolism

## CAM (Crassulacean acid metabolism), dark (module M00168, complete in this genome)
(1) Phosphoenolpyruvate + CO2 => Oxaloacetate. Orthophosphate + Oxaloacetate <=> H2O + Phosphoenolpyruvate + CO2 (R00345, EC 4.1.1.31). Catalysed by phosphoenolpyruvate carboxylase: CBI38_15825.
(2) Oxaloacetate => (S)-Malate. (S)-Malate + NAD+ <=> Oxaloacetate + NADH + H+ (R00342, EC 1.1.1.37). Catalysed by malate dehydrogenase: CBI38_32680.

## Reductive pentose phosphate cycle (Calvin cycle) (module M00165, partly present)
(1) CO2 + D-Ribulose 1,5-bisphosphate => 3-Phospho-D-glycerate. Reaction R00024. No gene is listed for this step.
(2) 3-Phospho-D-glycerate => 3-Phospho-D-glyceroyl phosphate. ATP + 3-Phospho-D-glycerate <=> ADP + 3-Phospho-D-glyceroyl phosphate (R01512, EC 2.7.2.3). Catalysed by phosphoglycerate kinase: CBI38_15840.
(3) 3-Phospho-D-glyceroyl phosphate => D-Glyceraldehyde 3-phosphate. D-Glyceraldehyde 3-phosphate + Orthophosphate + NAD+ <=> 3-Phospho-D-glyceroyl phosphate + NADH + H+ (R01061, EC 1.2.1.12). Catalysed by glyceraldehyde 3-phosphate dehydrogenase (phosphorylating): CBI38_15845, CBI38_29600.
(4) D-Glyceraldehyde 3-phosphate <=> Glycerone phosphate (R01015, EC 5.3.1.1). Catalysed by triosephosphate isomerase (TIM): CBI38_15835.
(5) D-Glyceraldehyde 3-phosphate + Glycerone phosphate => D-Fructose 1,6-bisphosphate. D-Fructose 1,6-bisphosphate <=> Glycerone phosphate + D-Glyceraldehyde 3-phosphate (R01068, EC 4.1.2.13). Catalysed by fructose-bisphosphate aldolase, class II: CBI38_23710.
(6) D-Fructose 1,6-bisphosphate => D-Fructose 6-phosphate. D-Fructose 1,6-bisphosphate + H2O <=> D-Fructose 6-phosphate + Orthophosphate (R00762, EC 3.1.3.11). Catalysed by fructose-1,6-bisphosphatase II: CBI38_21990.
(7) D-Fructose 6-phosphate + D-Glyceraldehyde 3-phosphate <=> D-Erythrose 4-phosphate + D-Xylulose 5-phosphate (R01067, EC 2.2.1.1). Catalysed by transketolase: CBI38_01250, CBI38_01255, CBI38_15800.
(8) D-Erythrose 4-phosphate + Glycerone phosphate => Sedoheptulose 1,7-bisphosphate. Sedoheptulose 1,7-bisphosphate <=> Glycerone phosphate + D-Erythrose 4-phosphate (R01829, EC 4.1.2.13). Catalysed by fructose-bisphosphate aldolase, class II: CBI38_23710.
(9) From the product of step 7: D-Erythrose 4-phosphate + D-Fructose 6-phosphate => Sedoheptulose 7-phosphate + D-Glyceraldehyde 3-phosphate. Sedoheptulose 7-phosphate + D-Glyceraldehyde 3-phosphate <=> D-Erythrose 4-phosphate + D-Fructose 6-phosphate (R08575, EC 2.2.1.2). Catalysed by transaldolase: CBI38_15805, CBI38_30945.
(10) From the product of step 8: Sedoheptulose 1,7-bisphosphate => Sedoheptulose 7-phosphate. Reaction R01845. No gene is listed for this step.
(11) Sedoheptulose 7-phosphate + D-Glyceraldehyde 3-phosphate <=> D-Ribose 5-phosphate + D-Xylulose 5-phosphate (R01641, EC 2.2.1.1). Catalysed by transketolase: CBI38_01250, CBI38_01255, CBI38_15800.
(12) D-Ribose 5-phosphate <=> D-Ribulose 5-phosphate (R01056, EC 5.3.1.6). Catalysed by ribose 5-phosphate isomerase B: CBI38_11055.
(13) From the product of step 11: D-Xylulose 5-phosphate => D-Ribulose 5-phosphate. D-Ribulose 5-phosphate <=> D-Xylulose 5-phosphate (R01529, EC 5.1.3.1). Catalysed by ribulose-phosphate 3-epimerase: CBI38_15895.
(14) D-Ribulose 5-phosphate => D-Ribulose 1,5-bisphosphate. Reaction R01523. No gene is listed for this step.

## Further reactions
- Pyruvate => Phosphoenolpyruvate. ATP + Pyruvate + Orthophosphate <=> AMP + Phosphoenolpyruvate + Diphosphate (R00206, EC 2.7.9.1). Catalysed by pyruvate, orthophosphate dikinase: CBI38_32665, CBI38_33365.

## Compounds on the reference map, across all species
H2O; CO2; Pyruvate; Oxaloacetate; L-Alanine; L-Aspartate; Phosphoenolpyruvate; D-Fructose 6-phosphate; Glycerone phosphate; D-Ribose 5-phosphate; D-Glyceraldehyde 3-phosphate; (S)-Malate; 3-Phospho-D-glycerate; D-Ribulose 5-phosphate; D-Xylulose 5-phosphate; 3-Phospho-D-glyceroyl phosphate; D-Erythrose 4-phosphate; D-Fructose 1,6-bisphosphate; Sedoheptulose 1,7-bisphosphate; D-Ribulose 1,5-bisphosphate; Sedoheptulose 7-phosphate

## Modules complete in this genome
- CAM (Crassulacean acid metabolism), dark (M00168)

## Related pathways
- Glycolysis / Gluconeogenesis; Phenylalanine, tyrosine and tryptophan biosynthesis; Glyoxylate and dicarboxylate metabolism; Other carbon fixation pathways
